Organism: Synechococcus sp. PCC 11901
Source: CyanoCyc_PCC11901 (gene list; steps from MetaCyc) (computationally predicted pathway/genome database)

Reactions in order:
1. coenzyme A + acetate + ATP <=> acetyl-CoA + diphosphate + AMP (EC 6.2.1.1)

Genes (1): FEK30_RS13630

Pathway name: acetate conversion to acetyl-CoA

Identifier: PWY0-1313
Synonyms: acetic acid conversion to acetyl-CoA
Pathway class: Carboxylic Acid Degradation
Part of: superpathway of acetate utilization and formation
Expected taxonomic range: Opisthokonta; Archaea; Bacteria
References: PMID 11409546, 13522696, 8012582

Summary (from the reference record of this pathway):
This pathway is widely spread, and is found in archaea, bacteria and eukarya.

When halophilic archaebacteria grow on glucose they form acetate which is excreted into the medium. This conversion is catalyzed by the enzyme acetate-CoA ligase (ADP-forming) (see acetate formation from acetyl-CoA II). In stationary phase the cells consume the excreted acetate, in a pathway that involves its conversion back to acetyl-CoA. This reverse reaction is not catalyzed by acetate-CoA ligase (ADP-forming), but by acetyl-CoA synthetase (AMP-forming) [PMID 11409546].

In yeasts, respiratory dissimilation of pyruvate is initiated by its conversion into acetyl-CoA, which occurs either a direct reaction catalyzed by the mitochondrial pyruvate dehydrogenase complex, or via an indirect route, involving pyruvate decarboxylase, acetaldehyde dehydrogenase and acetyl-coenzyme A synthetase [PMID 13522696, 8012582].

Acetate plays multiple roles in the metabolism of Escherichia coli K-12. In the absence of other substrates acetate can serve as a total source of carbon and energy. The acs pathway (named after the acs gene, which encodes acetyl-CoA synthetase (AMP-forming) in this organism) is an inducible pathway that plays a major role in the aerobic utilization of acetate. Mutant strains blocked in the acs pathway grow poorly on acetate. Mutants blocked in both pathways are unable to grow on acetate. Because it is a high-affinity system, the acs pathway is the major scavenger of acetate when extracellular concentrations of it are low. It also enables Escherichia coli to utilize propanoate. Reviewed in Clark, D.P. and John E. Cronan. EcoSal module 3.4.4 [ECOSAL].
